# Pyruvate metabolism - Aeromonas salmonicida subsp. salmonicida A449
KEGG pathway asa00620
Organism: Aeromonas salmonicida subsp. salmonicida A449 (Prokaryotes > Bacteria > other Gammaproteobacteria > Aeromonas)
Derived from the reference map by orthology, which does not show that the pathway is active here.
Class: Metabolism > Carbohydrate metabolism

## Pyruvate oxidation, pyruvate => acetyl-CoA (module M00307, complete in this genome)
(1) Pyruvate + Thiamin diphosphate => 2-(alpha-Hydroxyethyl)thiamine diphosphate. Pyruvate + Thiamin diphosphate <=> 2-(alpha-Hydroxyethyl)thiamine diphosphate + CO2 (R00014, EC 1.2.4.1). Catalysed by pyruvate dehydrogenase E1 component: aceE (ASA_0419).
(2) 2-(alpha-Hydroxyethyl)thiamine diphosphate + Enzyme N6-(lipoyl)lysine <=> [Dihydrolipoyllysine-residue acetyltransferase] S-acetyldihydrolipoyllysine + Thiamin diphosphate (R03270, EC 1.2.4.1). Catalysed by pyruvate dehydrogenase E1 component: aceE.
(3) [Dihydrolipoyllysine-residue acetyltransferase] S-acetyldihydrolipoyllysine <=> Acetyl-CoA + Enzyme N6-(dihydrolipoyl)lysine. Acetyl-CoA + Enzyme N6-(dihydrolipoyl)lysine <=> CoA + [Dihydrolipoyllysine-residue acetyltransferase] S-acetyldihydrolipoyllysine (R02569, EC 2.3.1.12). Catalysed by pyruvate dehydrogenase E2 component (dihydrolipoyllysine-residue acetyltransferase): aceF (ASA_0420).
Alternative to steps 1-3: Pyruvate => Acetyl-CoA. Pyruvate + CoA + NAD+ <=> Acetyl-CoA + CO2 + NADH + H+ (R00209, EC 1.2.1.104). Catalysed by pyruvate dehydrogenase E1 component: aceE; dihydrolipoyl dehydrogenase: lpdA (ASA_0421); pyruvate dehydrogenase E2 component (dihydrolipoyllysine-residue acetyltransferase): aceF. Alternatively: 2 Reduced ferredoxin + Acetyl-CoA + CO2 + 2 H+ <=> 2 Oxidized ferredoxin + Pyruvate + CoA (R01196, EC 1.2.7.1). Catalysed by pyruvate-ferredoxin/flavodoxin oxidoreductase: ASA_1140. Alternatively: Pyruvate + CoA + Oxidized flavodoxin <=> Acetyl-CoA + CO2 + Reduced flavodoxin (R10866, EC 1.2.8.1). Catalysed by pyruvate-ferredoxin/flavodoxin oxidoreductase: ASA_1140.
(4) Enzyme N6-(dihydrolipoyl)lysine <=> Enzyme N6-(lipoyl)lysine. Enzyme N6-(dihydrolipoyl)lysine + NAD+ <=> Enzyme N6-(lipoyl)lysine + NADH + H+ (R07618, EC 1.8.1.4). Catalysed by dihydrolipoyl dehydrogenase: lpdA.

## Phosphate acetyltransferase-acetate kinase pathway, acetyl-CoA => acetate (module M00579, complete in this genome)
(1) Acetyl-CoA <=> Acetyl phosphate. Acetyl-CoA + Orthophosphate <=> CoA + Acetyl phosphate (R00230, EC 2.3.1.8). Catalysed by phosphate acetyltransferase: pta (ASA_3402).
(2) Acetyl phosphate <=> Acetate. ATP + Acetate <=> ADP + Acetyl phosphate (R00315, EC 2.7.2.1). Catalysed by acetate kinase: ackA (ASA_3401), ackA (ASA_3549).

## CAM (Crassulacean acid metabolism), dark (module M00168, complete in this genome)
(1) Phosphoenolpyruvate + CO2 => Oxaloacetate. Orthophosphate + Oxaloacetate <=> H2O + Phosphoenolpyruvate + CO2 (R00345, EC 4.1.1.31). Catalysed by phosphoenolpyruvate carboxylase: ppc (ASA_0576).
(2) Oxaloacetate <=> (S)-Malate. (S)-Malate + NAD+ <=> Oxaloacetate + NADH + H+ (R00342, EC 1.1.1.37). Catalysed by malate dehydrogenase: mdh (ASA_0659).

## Further reactions
(S)-Malate <=> Pyruvate + CO2. (S)-Malate + NADP+ <=> Pyruvate + CO2 + NADPH + H+ (R00216, EC 1.1.1.40). Catalysed by malate dehydrogenase (oxaloacetate-decarboxylating)(NADP+): maeB (ASA_0131).
Pyruvate <=> Phosphoenolpyruvate. ATP + Pyruvate + H2O <=> AMP + Phosphoenolpyruvate + Orthophosphate (R00199, EC 2.7.9.2). Catalysed by pyruvate, water dikinase: ppsA (ASA_2544).
Phosphoenolpyruvate => Pyruvate. ATP + Pyruvate <=> ADP + Phosphoenolpyruvate (R00200, EC 2.7.1.40). Catalysed by pyruvate kinase: pykA (ASA_1321), pyk (ASA_2376), pyk (ASA_3074).
Acetyl phosphate => Acetate. Acetyl phosphate + H2O <=> Acetate + Orthophosphate (R00317, EC 3.6.1.7). Catalysed by acylphosphatase: ASA_2072.
Acetyl-CoA + Formate <=> Pyruvate. Acetyl-CoA + Formate <=> CoA + Pyruvate (R00212, EC 2.3.1.54). Catalysed by formate C-acetyltransferase: pflB (ASA_2352).
Acetate <=> Acetyl adenylate. ATP + Acetate <=> Diphosphate + Acetyl adenylate (R00316, EC 6.2.1.1). Catalysed by acetyl-CoA synthetase: acsA (ASA_0967).
Acetyl adenylate <=> Acetyl-CoA. Acetyl adenylate + CoA <=> AMP + Acetyl-CoA (R00236, EC 6.2.1.1). Catalysed by acetyl-CoA synthetase: acsA.
Acetyl-CoA => Acetoacetyl-CoA. 2 Acetyl-CoA <=> CoA + Acetoacetyl-CoA (R00238, EC 2.3.1.9). Catalysed by acetyl-CoA C-acetyltransferase: atoB (ASA_2159).
Acetyl-CoA => (S)-Malate. (S)-Malate + CoA <=> Acetyl-CoA + H2O + Glyoxylate (R00472, EC 2.3.3.9). Catalysed by malate synthase: aceB (ASA_1515).
(S)-Malate <=> Pyruvate. (S)-Malate + NAD+ <=> Pyruvate + CO2 + NADH + H+ (R00214, EC 1.1.1.38). Catalysed by malate dehydrogenase (oxaloacetate-decarboxylating): sfcA (ASA_1233), maeA (ASA_1264).
Acetyl-CoA => Malonyl-CoA. ATP + Acetyl-CoA + HCO3- <=> ADP + Orthophosphate + Malonyl-CoA (R00742, EC 6.4.1.2). Catalysed by acetyl-CoA carboxylase, biotin carboxylase subunit: accC (ASA_0964); acetyl-CoA carboxylase carboxyl transferase subunit alpha: accA (ASA_3144); acetyl-CoA carboxylase carboxyl transferase subunit beta: accD (ASA_2530); acetyl-CoA carboxylase biotin carboxyl carrier protein: accB (ASA_0965).
Acetyl-CoA => alpha-Isopropylmalate. alpha-Isopropylmalate + CoA <=> Acetyl-CoA + 3-Methyl-2-oxobutanoic acid + H2O (R01213, EC 2.3.3.13). Catalysed by 2-isopropylmalate synthase: leuA (ASA_1650), leuA (ASA_3409).
(R)-Lactate <=> Pyruvate. (R)-Lactate + NAD+ <=> Pyruvate + NADH + H+ (R00704, EC 1.1.1.28). Catalysed by D-lactate dehydrogenase: ldhA (ASA_0168).
Oxaloacetate <=> Phosphoenolpyruvate. ATP + Oxaloacetate <=> ADP + Phosphoenolpyruvate + CO2 (R00341, EC 4.1.1.49). Catalysed by phosphoenolpyruvate carboxykinase (ATP): pckA (ASA_3771).
Phosphoenolpyruvate => Pyruvate. Nucleoside triphosphate + Pyruvate <=> NDP + Phosphoenolpyruvate (R02320, EC 2.7.1.40). Catalysed by pyruvate kinase: pykA, pyk.
(S)-Malate <=> Fumarate. (S)-Malate <=> Fumarate + H2O (R01082, EC 4.2.1.2). Catalysed by fumarate hydratase, class I: fumB (ASA_2292); fumarate hydratase, class II: fumC (ASA_1019).
Fumarate => Succinate. Quinone + Succinate <=> Hydroquinone + Fumarate (R02164, EC 1.3.5.1). Catalysed by succinate dehydrogenase flavoprotein subunit: frdA (ASA_1105); succinate dehydrogenase iron-sulfur subunit: frdB (ASA_1104); succinate dehydrogenase subunit C: frdC (ASA_1103); succinate dehydrogenase subunit D: frdD (ASA_1102).
Acetaldehyde <=> Acetyl-CoA. Acetaldehyde + CoA + NAD+ <=> Acetyl-CoA + NADH + H+ (R00228, EC 1.2.1.10). Catalysed by acetaldehyde dehydrogenase / alcohol dehydrogenase: adhE (ASA_1695).
Ethanol <=> Acetaldehyde. Ethanol + NAD+ <=> Acetaldehyde + NADH + H+ (R00754, EC 1.1.1.1). Catalysed by S-(hydroxymethyl)glutathione dehydrogenase / alcohol dehydrogenase: adhC (ASA_4180); acetaldehyde dehydrogenase / alcohol dehydrogenase: adhE; alcohol dehydrogenase: ASA_2902.
(R)-S-Lactoylglutathione => (R)-Lactate. (R)-S-Lactoylglutathione + H2O <=> Glutathione + (R)-Lactate (R01736, EC 3.1.2.6). Catalysed by hydroxyacylglutathione hydrolase: ASA_2079, gloB (ASA_2790).
(R)-S-Lactoylglutathione <=> Methylglyoxal. (R)-S-Lactoylglutathione <=> Glutathione + Methylglyoxal (R02530, EC 4.4.1.5). Catalysed by lactoylglutathione lyase: gloA (ASA_2492), ASA_4018.

## Compounds on the reference map, across all species
Pyruvate; Acetyl-CoA; Acetate; Oxaloacetate; Succinate; Formate; Thiamin diphosphate; Phosphoenolpyruvate; Malonyl-CoA; Acetaldehyde; Fumarate; (S)-Malate; (S)-Lactate; Acetyl phosphate; (R)-Lactate; Acetoacetyl-CoA; (S)-Lactaldehyde; Ethanol; Methylglyoxal; (R)-Lactaldehyde; (R)-2-Hydroxybutane-1,2,4-tricarboxylate; (R)-2-Ethylmalate; alpha-Isopropylmalate; Acetylenedicarboxylate; (R)-S-Lactoylglutathione; 2-Hydroxyethylenedicarboxylate; 2-(alpha-Hydroxyethyl)thiamine diphosphate; Acetyl adenylate; 2-Propylmalate; Enzyme N6-(lipoyl)lysine; Enzyme N6-(dihydrolipoyl)lysine; [Dihydrolipoyllysine-residue acetyltransferase] S-acetyldihydrolipoyllysine

## Modules complete in this genome
Phosphate acetyltransferase-acetate kinase pathway, acetyl-CoA => acetate (M00579)
CAM (Crassulacean acid metabolism), dark (M00168)
Pyruvate oxidation, pyruvate => acetyl-CoA (M00307)

## Related pathways
Glycolysis / Gluconeogenesis; Citrate cycle (TCA cycle); Fatty acid biosynthesis; Alanine, aspartate and glutamate metabolism; Glycine, serine and threonine metabolism; Valine, leucine and isoleucine biosynthesis; Lysine biosynthesis; Glyoxylate and dicarboxylate metabolism; Propanoate metabolism; Butanoate metabolism; Nicotinate and nicotinamide metabolism
